Vesicle trafficking > exocytic trafficking > secretory vesicle trafficking > ECHIDNA-YIP trafficking complex > component YIP5
Zostera marina, MapMan bin assignment (PLAZA 5.0)

Identifier: 22.5.3.2.3
Parent bin: Vesicle trafficking > exocytic trafficking > secretory vesicle trafficking > ECHIDNA-YIP trafficking complex

Genes assigned to this bin (1):
- Zosma05g04670
